MapMan bin: Lipid metabolism > glycerolipid metabolism > phosphatidylethanolamine biosynthesis > mitochondrial phosphatidylserine decarboxylation pathway > phosphatidylserine-transfer-dependent route > UPS2-Mdm35 phospholipid transfer complex > component UPS2
Species: Manihot esculenta
Database: MapMan bin assignment (MapMan store resource 540)
Identifier: 5.2.4.3.1.1.1
Parent bin: Lipid metabolism > glycerolipid metabolism > phosphatidylethanolamine biosynthesis > mitochondrial phosphatidylserine decarboxylation pathway > phosphatidylserine-transfer-dependent route > UPS2-Mdm35 phospholipid transfer complex

Genes assigned to this bin (1):
- LOC110618027 (AP2-like ethylene-responsive transcription factor PLT2)
